MapMan bin: Protein modification > phosphorylation > TKL protein kinase superfamily > protein kinase (PERK)
Species: Vanilla planifolia
Database: MapMan bin assignment (PLAZA 5.0)
Identifier: 18.4.1.22
Parent bin: Protein modification > phosphorylation > TKL protein kinase superfamily

Genes assigned to this bin (6):
- HPP92_023934
- HPP92_021262
- HPP92_012347
- HPP92_011600
- HPP92_026385
- HPP92_005263
